DUMP biosynthesis in Bombella intestini

Class: Pyrimidine metabolism. Proteins placed by automatic annotation (unreviewed entries).

Sub-pathway: dUMP from dCTP (dUTP route)
Step 1 of 2: dCTP deaminase (EC 3.5.4.13). Genes: dcd (AL01_08240, A0A1S8GN84)
  dCTP + H2O + H(+) = dUTP + NH4(+) [RHEA:22680]
Step 2 of 2: dUTP diphosphatase (EC 3.6.1.23). Genes: dut (AL01_01715, A0A1S8GRU8)
  dUTP + H2O = dUMP + diphosphate + H(+) [RHEA:10248]
